One subsystem of AGORA2 Bacillus fordii DSM 16014, a genome-scale metabolic model of Bacillus fordii DSM 16014, version 2.01: 5 reactions and 6 genes.

1. Propanoate:CoA ligase (AMP-forming) irreversible
   ATP + H+ + Propionate => Propinol adenylate + Diphosphate  (cytosol)
   Genes: g.29556.CDS.1369 or g.29556.CDS.2760

2. Propinol Adenylate:Coa Ligase (AMP-Forming) Ec:6.2.1.17 Ec:6.2.1.1
   Propinol adenylate + CoA <=> AMP + H+ + Propanoyl-CoA  (cytosol)
   Genes: g.29556.CDS.1369 or g.29556.CDS.2760

3. ATP:(R)-Glycerate 3-Phosphotransferase Ec:2.7.1.31
   ATP + D-glycerate => 3-Phospho-D-glycerate + ADP + H+  (cytosol)
   Genes: (g.29556.CDS.3450 or g.29556.CDS.1801) or g.29556.CDS.3409

4. Isocitrate:NADP+ Oxidoreductase (Decarboxylating) Ec:1.1.1.42
   Isocitrate + NADP+ <=> oxalatosuccinate(3-) + H+ + NADPH  (cytosol)
   Genes: g.29556.CDS.663

5. Oxalosuccinate:NADP+ Oxidoreductase (Decarboxylating) Ec:1.1.1.42
   oxalatosuccinate(3-) + H+ => 2-Oxoglutarate + CO2  (cytosol)
   Genes: g.29556.CDS.663

Subsystem: Unassigned